Organism: Chlamydomonas reinhardtii
Source: MapMan bin assignment (MapMan 3, JGI v5.5)

Genes assigned to this bin (6):
- CHLRE_09g413450v5 (uncharacterized protein)
- CHLRE_12g543700v5 (uncharacterized protein)
- CHLRE_06g278180v5 (uncharacterized protein)
- CHLRE_10g420050v5 (uncharacterized protein)
- CHLRE_01g005350v5 (uncharacterized protein)
- CHLRE_10g442900v5 (uncharacterized protein)

MapMan bin: DNA > synthesis/chromatin structure > retrotransposon/transposase
Identifier: 28.1.1
Parent bin: DNA > synthesis/chromatin structure
